Path2Models BMID000000141857: Glycerophospholipid metabolism
Organism: Exiguobacterium sp. (strain ATCC BAA-1283 / AT1b)
19 reactions and 32 genes.
The model assigns no subsystems; reactions are grouped by the KEGG pathway of their KEGG reaction, so a group may be only a fragment of its pathway. Arrows are two-way because the pipeline did not curate directions.

1. CDP-diacylglycerol:L-serine 3-phosphatidyltransferase, EC 2.7.8.8
   H(+) + CMP + 3-sn-phosphatidyl-L-serine <-> a CDP-diacylglycerol + L-serine  (intracellular)
   Genes: EAT1b_2497 or MetaCyc_GI4R_2593_MONOMER
   KEGG R01800

2. CTP:phosphatidate cytidyltransferase, EC 2.7.7.41
   H(+) + diphosphate(3-) + a CDP-diacylglycerol <-> H(+) + a 1,2-diacylglycerol-3-phosphate + CTP(3-)  (intracellular)
   Genes: EAT1b_2947 or MetaCyc_GI4R_2075_MONOMER or MetaCyc_GI4R_3045_MONOMER
   KEGG R01799

3. acyl-CoA:1-acyl-sn-glycerol-3-phosphate 2-O-acyltransferase, EC 2.3.1.51
   a 1,2-diacylglycerol-3-phosphate + CoA <-> 1-acyl-sn-glycerol 3-phosphate + acyl-CoA  (intracellular)
   Genes: EAT1b_2361 or EAT1b_2986 or MetaCyc_GI4R_2440_MONOMER or MetaCyc_GI4R_3084_MONOMER
   KEGG R02241

4. acyl-CoA:sn-glycerol-3-phosphate 1-O-acyltransferase, EC 2.3.1.15
   CoA + 1-acyl-sn-glycerol 3-phosphate <-> acyl-CoA + sn-glycerol 3-phosphate(2-)  (intracellular)
   Genes: EAT1b_0386 or EAT1b_2883
   KEGG R00851

5. sn-Glycero-3-phosphoethanolamine glycerophosphohydrolase, EC 3.1.4.2, 3.1.4.46
   H2O + sn-glycero-3-phosphoethanolamine zwitterion <-> H(+) + ethanolamine + sn-glycerol 3-phosphate(2-)  (intracellular)
   Genes: EAT1b_0308 or EAT1b_1276
   KEGG R01470

6. L-1-phosphatidylethanolamine:L-serine phosphatidyltransferase, EC 2.7.8.29
   ethanolamine + 3-sn-phosphatidyl-L-serine <-> sn-glycero-3-phosphoethanolamine zwitterion + L-serine  (intracellular)
   Genes: EAT1b_2514
   KEGG R07376

7. Phsophatidyl-L-serine carboxy-lyase, EC 4.1.1.65
   H(+) + 3-sn-phosphatidyl-L-serine <-> CO(2) + sn-glycero-3-phosphoethanolamine zwitterion  (intracellular)
   Genes: EAT1b_2514 or MetaCyc_GI4R_2610_MONOMER
   KEGG R02055

8. sn-Glycerol-3-phosphate:NAD+ 2-oxidoreductase, EC 1.1.1.261, 1.1.1.8, 1.1.1.94
   H(+) + NADH(2-) + glycerone phosphate <-> sn-glycerol 3-phosphate(2-) + NAD(+)  (intracellular)
   Genes: EAT1b_2989
   KEGG R00842

9. sn-Glycerol-3-phosphate:NADP+ 2-oxidoreductase, EC 1.1.1.261, 1.1.1.94
   H(+) + NADPH + glycerone phosphate <-> NADP(+) + sn-glycerol 3-phosphate(2-)  (intracellular)
   Genes: EAT1b_2989 or MetaCyc_GI4R_3087_MONOMER
   KEGG R00844

10. sn-Glycerol-3-phosphate:(acceptor) 2-oxidoreductase, EC 1.1.5.3, 1.1.99.5
   H(+) + sn-glycerol 3-phosphate(2-) + FAD <-> H(+) + FADH2 + glycerone phosphate  (intracellular)
   Genes: EAT1b_1352
   KEGG R00848

11. sn-Glycero-3-phosphocholine glycerophosphohydrolase, EC 3.1.4.2, 3.1.4.46
   H2O + L-alpha-glycerophosphocholine <-> H(+) + sn-glycerol 3-phosphate(2-) + choline  (intracellular)
   Genes: EAT1b_0308 or EAT1b_1276
   KEGG R01030

12. CDP-diacylglycerol:sn-glycerol-3-phosphate 3-phosphatidyltransferase, EC 2.7.8.5
   H(+) + CMP + 3-(3-sn-phosphatidyl)-sn-glycerol 1-phosphate <-> a CDP-diacylglycerol + sn-glycerol 3-phosphate(2-)  (intracellular)
   Genes: EAT1b_0431 or MetaCyc_GI4R_433_MONOMER
   KEGG R01801

13. CDP-diacylglycerol:phosphatidylglycerol 3-phosphatidyltransferase, EC 2.7.8.-, 2.7.8.5
   H(+) + CMP + a cardiolipin <-> a CDP-diacylglycerol + sn-glycerol 3-phosphate(2-)  (intracellular)
   Genes: EAT1b_0172 or EAT1b_0266 or EAT1b_1387 or EAT1b_2748 or MetaCyc_GI4R_2846_MONOMER
   KEGG R02030

14. R07390, EC 2.7.8.-
   alditol + a cardiolipin <-> 2 sn-glycerol 3-phosphate(2-)  (intracellular)
   Genes: EAT1b_0172 or EAT1b_0266 or EAT1b_1387 or EAT1b_2748 or MetaCyc_GI4R_2846_MONOMER
   KEGG R07390

15. Phosphatidylglycerophosphate phosphohydrolase, EC 3.1.3.27
   H2O + 3-(3-sn-phosphatidyl)-sn-glycerol 1-phosphate <-> sn-glycerol 3-phosphate(2-) + phosphate  (intracellular)
   Genes: MetaCyc_GI4R_2858_MONOMER
   KEGG R02029

16. ATP:1,2-diacylglycerol 3-phosphotransferase, EC 2.7.1.107
   H(+) + a 1,2-diacylglycerol-3-phosphate + ADP <-> ATP + 1,2-diacyl-sn-glycerol  (intracellular)
   Genes: EAT1b_0597 or MetaCyc_GI4R_74_MONOMER or MetaCyc_GI4R_601_MONOMER or MetaCyc_GI4R_997_MONOMER or MetaCyc_GI4R_2053_MONOMER
   KEGG R02240

17. 1,2-diacyl-sn-glycerol 3-phosphate phosphohydrolase, EC 3.1.3.4, 3.1.3.81
   1,2-diacyl-sn-glycerol + phosphate <-> a 1,2-diacylglycerol-3-phosphate + H2O  (intracellular)
   Genes: EAT1b_0597
   KEGG R02239

18. CTP:1,2-diacyl-sn-glycerol 3-phosphotransferase, EC 2.7.1.174
   H(+) + a 1,2-diacylglycerol-3-phosphate + CDP <-> 1,2-diacyl-sn-glycerol + CTP(3-)  (intracellular)
   Genes: EAT1b_0597
   KEGG R09944

19. Geranylgeranyl diphosphate:sn-glyceryl phosphate geranylgeranyltransferase, EC 2.5.1.41
   diphosphate(3-) + sn-3-O-(geranylgeranyl)glycerol 1-phosphate(2-) <-> sn-glycerol 1-phosphate(2-) + Geranylgeranyl diphosphate  (intracellular)
   Genes: MetaCyc_GI4R_2316_MONOMER
   KEGG R04158